Pathway: Arachidonic acid metabolism - Zygotorulaspora mrakii
KEGG pathway zmk00590
Organism: Zygotorulaspora mrakii (Eukaryotes > Fungi > Ascomycetes > Saccharomycetes)
Projected from a reference pathway through KEGG orthologs, so not all of it need apply to this organism.
Only part of this genome's gene assignments is listed here.
Class: Metabolism > Lipid metabolism

[Reactions]
* Phosphatidylcholine <=> Arachidonate. Phosphatidylcholine + H2O <=> 1-Acyl-sn-glycero-3-phosphocholine + Arachidonate (R01317, EC 3.1.1.4). Catalysed by TAG lipase / steryl ester hydrolase / phospholipase A2 / LPA acyltransferase: HG535_0F05900.
